Organism: Hirondellea gigas. Proteins placed by automatic annotation (unreviewed entries).

Sub-pathway: dTMP from thymine
Step 1 of 2: thymidine phosphorylase (EC 2.4.2.4); pyrimidine-nucleoside phosphorylase (EC 2.4.2.2). Genes: A0A6A7G9U6
  thymidine + phosphate = 2-deoxy-alpha-D-ribose 1-phosphate + thymine [RHEA:16037]

Pathway: dTMP biosynthesis via salvage pathway (pyrimidine metabolism) in Hirondellea gigas.
